Organism: Elaeophora elaphi. Proteins placed by automatic annotation (unreviewed entries).

Member: 3-hydroxyisobutyryl-CoA hydrolase (EC 3.1.2.4). Genes: A0A0R3RIH6
  3-hydroxy-2-methylpropanoyl-CoA + H2O = 3-hydroxy-2-methylpropanoate + CoA + H(+) [RHEA:20888]

Pathway: L-valine degradation (amino-acid degradation) in Elaeophora elaphi.
